Glycolysis in Pengzhenrongella sicca

Class: Carbohydrate degradation. Proteins placed by automatic annotation (unreviewed entries).

Sub-pathway: D-glyceraldehyde 3-phosphate and glycerone phosphate from D-glucose
Step 2 of 4: glucose-6-phosphate isomerase (EC 5.3.1.9). Genes: pgi (J4E96_18765, A0A8A4ZBC5)
  alpha-D-glucose 6-phosphate = beta-D-fructose 6-phosphate [RHEA:11816]
Step 3 of 4: diphosphate--fructose-6-phosphate 1-phosphotransferase (EC 2.7.1.90). Genes: pfp (J4E96_13345, A0A8A4ZBH1)
  beta-D-fructose 6-phosphate + diphosphate = beta-D-fructose 1,6-bisphosphate + phosphate + H(+) [RHEA:13613]
Step 3 of 4: 6-phosphofructokinase (EC 2.7.1.11). Genes: pfkA (J4E96_13870, A0A8A4ZAK5), pfkA (J4E96_09450, A0A8A4ZNJ2)
  beta-D-fructose 6-phosphate + ATP = beta-D-fructose 1,6-bisphosphate + ADP + H(+) [RHEA:16109]
Step 4 of 4: fructose-bisphosphate aldolase (EC 4.1.2.13). Genes: fbaA (J4E96_00740, A0A8A4ZJ49)
  beta-D-fructose 1,6-bisphosphate = D-glyceraldehyde 3-phosphate + dihydroxyacetone phosphate [RHEA:14729]

Sub-pathway: D-glyceraldehyde 3-phosphate from glycerone phosphate
Step 1 of 1: triose-phosphate isomerase (EC 5.3.1.1). Genes: tpiA (J4E96_09545, A0A8A4ZKU1)
  D-glyceraldehyde 3-phosphate = dihydroxyacetone phosphate [RHEA:18585]

Sub-pathway: pyruvate from D-glyceraldehyde 3-phosphate
Step 2 of 5: phosphoglycerate kinase (EC 2.7.2.3). Genes: pgk (J4E96_09540, A0A8A4ZKV4)
  (2R)-3-phosphoglycerate + ATP = (2R)-3-phospho-glyceroyl phosphate + ADP [RHEA:14801]
Step 3 of 5: phosphoglycerate mutase (2,3-diphosphoglycerate-dependent) (EC 5.4.2.11); phosphoglycerate mutase (2,3-diphosphoglycerate-independent) (EC 5.4.2.12). Genes: gpmA (J4E96_01835, A0A8A4ZCY4)
  (2R)-2-phosphoglycerate = (2R)-3-phosphoglycerate [RHEA:15901]
Step 4 of 5: phosphopyruvate hydratase (EC 4.2.1.11). Genes: eno (J4E96_16370, A0A8A4ZDB9)
  (2R)-2-phosphoglycerate = phosphoenolpyruvate + H2O [RHEA:10164]
Step 5 of 5: pyruvate kinase (EC 2.7.1.40). Genes: pyk (J4E96_07620, A0A8A4ZHC1)
  pyruvate + ATP = phosphoenolpyruvate + ADP + H(+) [RHEA:18157]
